Selenocompound metabolism - Paenibacillus elgii
KEGG pathway pelg00450
Organism: Paenibacillus elgii (Prokaryotes > Bacteria > Bacilli > Paenibacillus)
Derived from the reference map by orthology, which does not show that the pathway is active here.
Only part of this genome's gene assignments is listed here.
Class: Metabolism > Metabolism of other amino acids

Reactions:
Hydrogen selenide => Selenophosphoric acid. ATP + Hydrogen selenide + H2O <=> AMP + Selenophosphoric acid + Orthophosphate (R03595, EC 2.7.9.3). Catalysed by selenide, water dikinase: selD (ACJ7K1_09270).
Selenate => Adenylyl selenate. ATP + Selenate <=> Diphosphate + Adenylyl selenate (R04929, EC 2.7.7.4). Catalysed by sulfate adenylyltransferase: sat (ACJ7K1_34440).
Selenohomocysteine => L-Selenomethionine. Selenohomocysteine + 5-Methyltetrahydropteroyltri-L-glutamate <=> L-Selenomethionine + Tetrahydropteroyltri-L-glutamate (R09365, EC 2.1.1.13, 2.1.1.14). Catalysed by 5-methyltetrahydrofolate--homocysteine methyltransferase: metH (ACJ7K1_14050); 5-methyltetrahydropteroyltriglutamate--homocysteine methyltransferase: metE (ACJ7K1_21715).
L-Selenomethionine => Selenomethionyl-tRNA(Met). ATP + L-Selenomethionine + tRNA(Met) <=> AMP + Diphosphate + Selenomethionyl-tRNA(Met) (R04773, EC 6.1.1.10). Catalysed by methionyl-tRNA synthetase: metG (ACJ7K1_11125).
